Styrene degradation - Parafrankia sp. EAN1pec
KEGG pathway fre00643
Organism: Parafrankia sp. EAN1pec (Prokaryotes > Bacteria > Actinomycetota > Parafrankia)
Genes are placed on KEGG's reference pathway by orthology. The organism may not use every step.
Class: Metabolism > Xenobiotics biodegradation and metabolism

## Reactions
  Homogentisate => 4-Maleylacetoacetate. Homogentisate + Oxygen <=> 4-Maleylacetoacetate (R02519, EC 1.13.11.5). Catalysed by homogentisate 1,2-dioxygenase: Franean1_3787.
  4-Fumarylacetoacetate => Fumarate + Acetoacetate. Acetoacetate + Fumarate <=> 4-Fumarylacetoacetate + H2O (R01364, EC 3.7.1.2). Catalysed by fumarylacetoacetase: Franean1_3789.
  Acrylamide => Acrylic acid. Acrylic acid + Ammonia <=> Acrylamide + H2O (R05551, EC 3.5.1.4). Catalysed by amidase: Franean1_4139, Franean1_6900.
  3-Vinylcatechol => 2-Hydroxy-6-oxoocta-2,4,7-trienoate. 3-Vinylcatechol + Oxygen <=> 2-Hydroxy-6-oxoocta-2,4,7-trienoate (R05404, EC 1.13.11.2). Catalysed by catechol 2,3-dioxygenase: Franean1_3736, Franean1_5788.
  2-Phenylacetamide => Phenylacetic acid. 2-Phenylacetamide + H2O <=> Phenylacetic acid + Ammonia (R02540, EC 3.5.1.4). Catalysed by amidase: Franean1_4139, Franean1_6900.
